Heme O biosynthesis in Telluria aromaticivorans

Class: Porphyrin-containing compound metabolism. Proteins placed by automatic annotation (unreviewed entries).

Sub-pathway: heme O from protoheme
Step 1 of 1: heme o synthase (EC 2.5.1.141). Genes: ctaB (HGB41_21705, A0A7Y2P1U8)
  heme b + (2E,6E)-farnesyl diphosphate + H2O = Fe(II)-heme o + diphosphate [RHEA:28070]
